Autophagy - animal - Notechis scutatus (mainland tiger snake)
KEGG pathway nss04140
Organism: Notechis scutatus (mainland tiger snake) (Eukaryotes > Animals > Reptiles > Squamata)
Derived from the reference map by orthology, which does not show that the pathway is active here.
Class: Cellular Processes > Transport and catabolism

Interactions and regulation (reference wiring, genes placed by orthology):
- The complex of IGF1R + INS activates IRS1/IRS4/IRS2.
- The complex of IGF1R + INS indirectly activates HRAS group (HRAS, KRAS, NRAS, MRAS, RRAS2, RRAS, 113418546 [KRAS]).
- IRS1/IRS4/IRS2 activates PIK3CB group (PIK3CB, PIK3CA, PIK3CD, PIK3R3, PIK3R1, PIK3R2).
- PIK3CB group activates Phosphatidylinositol-3,4,5-trisphosphate by phosphorylation.
- Phosphatidylinositol-3,4,5-trisphosphate activates PDPK1.
- PDPK1 activates AKT3/AKT1/AKT2 by phosphorylation.
- AKT3/AKT1/AKT2 inhibits the complex of TSC2 + TSC1 by phosphorylation.
- The complex of TSC2 + TSC1 inhibits RHEB.
- RHEB activates the complex of RPTOR + DEPTOR/113422459 [DEPTOR] + MTOR + AKT1S1 + MLST8.
- The complex of RPTOR + DEPTOR/113422459 [DEPTOR] + MTOR + AKT1S1 + MLST8 activates IGBP1 and RPS6KB2/RPS6KB1.
- The complex of RPTOR + DEPTOR/113422459 [DEPTOR] + MTOR + AKT1S1 + MLST8 inhibits ULK1/ULK2 and ATG13 by phosphorylation.
- RPS6KB2/RPS6KB1 indirectly inhibits IRS1/IRS4/IRS2.
- IGBP1 activates PPP2CB.
- PPP2CB inhibits ULK1/ULK2 by dephosphorylation.
- ULK1/ULK2 activates ATG2B/ATG2A, RB1CC1, ATG13, BECN1, AMBRA1 and SMCR8 by phosphorylation.
- ULK1/ULK2 activates ATG14.
- ULK1/ULK2 binds ATG101.
- ATG13 activates ATG9A and ATG14.
- ATG13 binds RB1CC1 and ATG101.
- RB1CC1 activates ATG16L1.
- ATG14 activates NRBF2.
- ATG14 binds BECN1.
- BECN1 activates NRBF2 and PIK3C3.
- NRBF2 activates PIK3C3.
- PIK3C3 activates 1-Phosphatidyl-D-myo-inositol by phosphorylation.
- ATG2B/ATG2A binds WIPI1 group (WIPI1, WIPI2, WDR45, WDR45B).
- WIPI1 group activates ATG16L1.
- AMBRA1 activates BECN1 by phosphorylation.
- AMBRA1 activates TRAF6.
- TRAF6 activates ULK1/ULK2 by ubiquitination.
- HRAS group indirectly activates PDPK1.
- HRAS group activates RAF1.
- RAF1 activates MAP2K1/MAP2K2 by phosphorylation.
- MAP2K1/MAP2K2 activates MAPK1/113421765 [ERK] by phosphorylation.
- MAPK1/113421765 [ERK] activates the complex of TSC2 + TSC1 by phosphorylation.
- PTEN inhibits Phosphatidylinositol-3,4,5-trisphosphate by dephosphorylation.
- DEPTOR/113422459 [DEPTOR] inhibits MTOR.
- The complex of TBK1 + TANK activates SMCR8 by phosphorylation.
- The complex of C9orf72 + WDR41 + SMCR8 activates RAB8A/RAB39B/113417629 [RAB39B].
- RAB8A/RAB39B/113417629 [RAB39B] binds GDP.
- RAB8A/RAB39B/113417629 [RAB39B] binds GTP.
- RAB8A/RAB39B/113417629 [RAB39B] activates SQSTM1.
- RAB1A/113431562 [RAB1A] activates C9orf72.
- C9orf72 binds ULK1/ULK2, ATG13 and RB1CC1.
- HIF1A indirectly activates DDIT4 and BNIP3.
- BNIP3 inhibits RHEB and the complex of BCL2 + BCL2L1.
- The complex of BCL2 + BCL2L1 inhibits BECN1.
- DDIT4 activates the complex of TSC2 + TSC1.
- PRKCD activates MAPK10/MAPK9/MAPK8.
- MAPK10/MAPK9/MAPK8 inhibits the complex of BCL2 + BCL2L1 by phosphorylation.
- The complex of 113423056 [RRAGA_B] + RRAGD/RRAGC activates the complex of RPTOR + DEPTOR/113422459 [DEPTOR] + MTOR + AKT1S1 + MLST8.
- MLST8 binds MTOR.
- CAMKK2 activates PRKAA2/PRKAA1 by phosphorylation.
- PRKAA2/PRKAA1 activates the complex of TSC2 + TSC1 by phosphorylation.
- PRKAA2/PRKAA1 inhibits RPTOR by phosphorylation.
- RPTOR binds MTOR.
- MAP3K7 activates PRKAA2/PRKAA1 by phosphorylation.
- PRKACA/PRKACB inhibits PRKAA2/PRKAA1, ULK1/ULK2, ATG13 and GABARAPL1 group (GABARAPL1, GABARAPL2, GABARAP, MAP1LC3C, MAP1LC3A, MAP1LC3B, 113416109 [MAP1LC]) by phosphorylation.
- PRKACA/PRKACB activates AKT1S1 by phosphorylation.
- AKT1S1 inhibits MTOR and RPTOR.
- ITPR1 inhibits BECN1.
- TP53INP2 activates GABARAPL1 group.
- SUPT20H activates ATG9A.
- SH3GLB1 activates UVRAG and ATG9A.
- UVRAG indirectly inhibits ATG14.
- UVRAG activates RUBCN and BECN1.
- RUBCN indirectly inhibits PIK3C3.
- ERN1/ERN2 indirectly activates MAPK10/MAPK9/MAPK8.
- EIF2AK3 phosphorylates EIF2S1.
- EIF2AK4 phosphorylates EIF2S1.
- DAPK1 group (DAPK1, DAPK2, DAPK3, 113424319 [DAPK]) activates BECN1 by phosphorylation.
- BAD inhibits the complex of BCL2 + BCL2L1.
- HMGB1 activates BECN1.
- PIK3R4 activates PIK3C3.
- MTMR4 inhibits 1-Phosphatidyl-1D-myo-inositol 3-phosphate by dephosphorylation.
- 1-Phosphatidyl-1D-myo-inositol 3-phosphate activates WIPI1 group and ZFYVE1.
- MTMR14 inhibits 1-Phosphatidyl-1D-myo-inositol 3-phosphate by dephosphorylation.
- ATG7 activates ATG12 and GABARAPL1 group.
- ATG12 binds ATG5.
- ATG10 activates ATG12.
- ATG16L1 binds the complex of ATG5 + ATG12.
- RAB33B activates ATG16L1.
- The complex of ATG12 + ATG5 + ATG16L1 activates ATG3.
- The complex of ATG12 + ATG5 + ATG16L1 indirectly activates GABARAPL1 group.
- ATG3 activates GABARAPL1 group.
- PRKCQ indirectly activates GABARAPL1 group.
- ATG4C group (ATG4C, ATG4A, ATG4D, ATG4B) activates GABARAPL1 group.
- CFLAR inhibits ATG3.
- Phosphatidylethanolamine binds GABARAPL1 group.
- GABARAPL1 group binds SQSTM1 group (SQSTM1, NBR1, OPTN, CALCOCO2, TAX1BP1, WDFY3).
- SQSTM1 group binds UBA52/RPS27A/113426803 [RP-L40e].
- YKT6 binds SNAP29.
- SNAP29 binds STX7.
- SNAP29 binds VAMP8.
- GABARAPL1 group binds PLEKHM1, VPS11 group (VPS11, VPS18, VPS33A, VPS39, VPS41), BIRC6 and GORASP2/GORASP1.
- GORASP2/GORASP1 binds LAMP1/LAMP2.
- VPS11 group binds RAB7A/RAB7B/113417701 [RAB7A].
- PLEKHM1 binds RAB7A/RAB7B/113417701 [RAB7A].

Genes:
- PIK3C3 (113424204): phosphatidylinositol 3-kinase catalytic subunit type 3 [K00914; EC 2.7.1.137]
- PIK3CB (113409751): phosphatidylinositol 4,5-bisphosphate 3-kinase catalytic subunit beta isoform [K00922; EC 2.7.1.153]
- PIK3CA (113411541): phosphatidylinositol 4,5-bisphosphate 3-kinase catalytic subunit alpha isoform [K00922; EC 2.7.1.153]
- PIK3CD (113424646): phosphatidylinositol 4,5-bisphosphate 3-kinase catalytic subunit delta isoform [K00922; EC 2.7.1.153]
- PTEN (113424879): phosphatidylinositol 3,4,5-trisphosphate 3-phosphatase and dual-specificity protein phosphatase PTEN [K01110; EC 3.1.3.16, 3.1.3.48, 3.1.3.67]
- CTSB (113424355): cathepsin B [K01363; EC 3.4.22.1]
- CTSL (113416571): cathepsin L1 [K01365; EC 3.4.22.15]
- 113429800: cathepsin L1-like [K01365; EC 3.4.22.15]
- CTSD (113412536): cathepsin D [K01379; EC 3.4.23.5]
- 113418499: cathepsin D-like [K01379; EC 3.4.23.5]
- BAD (113429826): bcl2-associated agonist of cell death [K02158]
- BCL2 (113417136): apoptosis regulator Bcl-2 isoform X1 [K02161]
- PIK3R3 (113410978): phosphoinositide-3-kinase regulatory subunit alpha/beta/delta [K02649]
- PIK3R1 (113413935): phosphatidylinositol 3-kinase regulatory subunit alpha isoform X1 [K02649]
- PIK3R2 (113414090): phosphatidylinositol 3-kinase regulatory subunit beta [K02649]
- HRAS (113412507): GTPase HRas [K02833]
- UBA52 (113425600): ubiquitin-large subunit ribosomal protein L40e [K02927]
- 113426803: ubiquitin-large subunit ribosomal protein L40e [K02927]
- RPS27A (113418051): ubiquitin-small subunit ribosomal protein S27Ae [K02977]
- TRAF6 (113410230): TNF receptor-associated factor 6 [K03175; EC 2.3.2.27]
- EIF2S1 (113414323): eukaryotic translation initiation factor 2 subunit 1 [K03237]
- PRKACA (113418177): cAMP-dependent protein kinase catalytic subunit alpha-like isoform X1 [K04345; EC 2.7.11.11]
- PRKACB (113419166): cAMP-dependent protein kinase catalytic subunit beta isoform X1 [K04345; EC 2.7.11.11]
- RAF1 (113418209): RAF proto-oncogene serine/threonine-protein kinase isoform X1 [K04366; EC 2.7.11.1]
- MAP2K1 (113415615): dual specificity mitogen-activated protein kinase kinase 1 [K04368; EC 2.7.12.2]
- MAP2K2 (113425513): dual specificity mitogen-activated protein kinase kinase 2 [K04369; EC 2.7.12.2]
- 113421765: mitogen-activated protein kinase 1-like [K04371; EC 2.7.11.24]
- MAPK1 (113424609): mitogen-activated protein kinase 1 [K04371; EC 2.7.11.24]
- PPP2CB (113415478): serine/threonine-protein phosphatase 2A catalytic subunit beta isoform [K04382; EC 3.1.3.16]
- MAP3K7 (113411493): mitogen-activated protein kinase kinase kinase 7 isoform X1 [K04427; EC 2.7.11.25]
- MAPK10 (113422608): mitogen-activated protein kinase 10 isoform X1 [K04440; EC 2.7.11.24]
- MAPK9 (113424757): mitogen-activated protein kinase 9 isoform X1 [K04440; EC 2.7.11.24]
- MAPK8 (113426188): mitogen-activated protein kinase 8 isoform X1 [K04440; EC 2.7.11.24]
- AKT3 (113413278): RAC-gamma serine/threonine-protein kinase isoform X1 [K04456; EC 2.7.11.1]
- AKT1 (113413668): RAC-alpha serine/threonine-protein kinase [K04456; EC 2.7.11.1]
- AKT2 (113425569): RAC-beta serine/threonine-protein kinase isoform X1 [K04456; EC 2.7.11.1]
- INS (113412472): insulin [K04526]
- BCL2L1 (113431457): bcl-2-like protein 1 [K04570]
- RPS6KB2 (113410866): ribosomal protein S6 kinase beta-2 [K04688; EC 2.7.11.1]
- RPS6KB1 (113422060): ribosomal protein S6 kinase beta-1 isoform X1 [K04688; EC 2.7.11.1]
- CFLAR (113412358): CASP8 and FADD-like apoptosis regulator isoform X1 [K04724]
- ITPR1 (113419479): inositol 1,4,5-trisphosphate receptor type 1 isoform X1 [K04958]
- IGF1R (113415602): insulin-like growth factor 1 receptor isoform X1 [K05087; EC 2.7.10.1]
- TBK1 (113412281): serine/threonine-protein kinase TBK1 isoform X1 [K05410; EC 2.7.11.10]
- PRKCD (113420561): protein kinase C delta type [K06068; EC 2.7.11.13]
- PDPK1 (113422560): 3-phosphoinositide-dependent protein kinase 1 isoform X1 [K06276; EC 2.7.11.1]
- LAMP1 (113411594): lysosomal-associated membrane protein 1/2 [K06528]
- LAMP2 (113416740): lysosomal-associated membrane protein 1/2 [K06528]
- IRS4 (113416615): insulin receptor substrate 4 [K07187]
- IRS2 (113419573): insulin receptor substrate 2 [K07187]
- PRKAA2 (113410894): 5'-AMP-activated protein kinase catalytic subunit alpha-2 [K07198; EC 2.7.11.31]
- PRKAA1 (113411398): 5'-AMP-activated protein kinase catalytic subunit alpha-1 isoform X1 [K07198; EC 2.7.11.31]
- MTOR (113423133): serine/threonine-protein kinase mTOR [K07203; EC 2.7.11.1]
- RPTOR (113411953): regulatory-associated protein of mTOR isoform X1 [K07204]
- TSC1 (113425248): hamartin isoform X1 [K07206]
- TSC2 (113422575): tuberin [K07207]
- RHEB (113419521): GTP-binding protein Rheb isoform X1 [K07208]
- CAMKK2 (113424925): calcium/calmodulin-dependent protein kinase kinase 2 isoform X1 [K07359; EC 2.7.11.17]
- 113418546: GTPase KRas [K07827]
- KRAS (113419054): GTPase KRas isoform X1 [K07827]
- NRAS (113416978): GTPase NRas [K07828]
- RRAS2 (113412588): ras-related protein R-Ras2 [K07830]
- RRAS (113413422): Ras-related protein R-Ras2 [K07830]
- MRAS (113410775): ras-related protein M-Ras [K07831]
- RAB1A (113412694): Ras-related protein Rab-1A [K07874]
- 113431562: Ras-related protein Rab-1A [K07874]
- 113417701: Ras-related protein Rab-7A [K07897; EC 3.6.5.2]
- RAB7A (113418860): Ras-related protein Rab-7A [K07897; EC 3.6.5.2]
- RAB7B (113418100): Ras-related protein Rab-7B [K07898]
- RAB8A (113414165): ras-related protein Rab-8A [K07901]
- RAB33B (113412905): Ras-related protein Rab-33B [K07920]
- RAB39B (113416624): Ras-related protein Rab-39B [K07925]
- 113417629: Ras-related protein Rab-39B [K07925]
- MLST8 (113430600): target of rapamycin complex subunit LST8 [K08266]
- HIF1A (113413694): hypoxia-inducible factor 1-alpha [K08268]
- ULK2 (113427438): serine/threonine-protein kinase ULK2 [K08269; EC 2.7.11.1]
- DDIT4 (113421026): DNA-damage-inducible transcript 4 [K08270]
- ATG13 (113414355): autophagy-related protein 13 [K08331]
- PIK3R4 (113421370): phosphoinositide 3-kinase regulatory subunit 4 isoform X1 [K08333; EC 2.7.11.1]
- BECN1 (113425472): beclin [K08334]
- ATG12 (113415852): ubiquitin-like protein ATG12 [K08336]
- ATG7 (113420581): ubiquitin-like modifier-activating enzyme ATG7 [K08337]
- ATG5 (113411517): autophagy protein 5 [K08339]
- GABARAPL1 (113417224): GABA(A) receptor-associated protein [K08341]
- GABARAPL2 (113423476): GABA(A) receptor-associated protein [K08341]
- GABARAP (113427884): GABA(A) receptor-associated protein [K08341]
- GABARAP (113429609): GABA(A) receptor-associated protein [K08341]
- ATG4C (113411078): cysteine protease ATG4C [K08342; EC 3.4.22.-]
- ATG4A (113416618): cysteine protease ATG4A isoform X1 [K08342; EC 3.4.22.-]
- ATG4D (113419972): cysteine protease ATG4D [K08342; EC 3.4.22.-]
- ATG4B (113432172): cysteine protease ATG4B isoform X1 [K08342; EC 3.4.22.-]
- ATG3 (113421383): ubiquitin-like-conjugating enzyme ATG3 [K08343]
- STX7 (113411182): syntaxin 7 [K08488]
- SNAP29 (113424816): synaptosomal-associated protein 29 [K08509]
- VAMP8 (113417894): vesicle-associated membrane protein 8 [K08512]
- YKT6 (113414476): synaptobrevin homolog YKT6 [K08516]
- DAPK1 (113416584): death-associated protein kinase 1 [K08803; EC 2.7.11.1]
- DAPK2 (113421598): death-associated protein kinase 2 [K08803; EC 2.7.11.1]
- 113424319: death-associated protein kinase 2-like [K08803; EC 2.7.11.1]
- DAPK3 (113425511): LOW QUALITY PROTEIN: death-associated protein kinase 3 [K08803; EC 2.7.11.1]
- ERN1 (113419401): serine/threonine-protein kinase/endoribonuclease IRE1 [K08852; EC 2.7.11.1, 3.1.26.-]
- ERN2 (113430348): serine/threonine-protein kinase/endoribonuclease IRE2-like isoform X1 [K08852; EC 2.7.11.1, 3.1.26.-]
- EIF2AK3 (113420096): eukaryotic translation initiation factor 2-alpha kinase 3 isoform X1 [K08860; EC 2.7.11.1]
- MAP1LC3C (113413231): microtubule-associated proteins 1A/1B light chain 3C [K10435]
- 113416109: microtubule-associated proteins 1A/1B light chain 3C-like [K10435]
- MAP1LC3A (113421359): microtubule-associated proteins 1A/1B light chain 3A [K10435]
- MAP1LC3B (113424548): microtubule-associated proteins 1A/1B light chain 3B [K10435]
- BIRC6 (113420011): baculoviral IAP repeat-containing protein 6 [K10586; EC 2.3.2.23]
- HMGB1 (113416908): high mobility group protein B1 [K10802]
- SH3GLB1 (113416327): endophilin-B1 [K11248]
- TANK (113416503): TRAF family member-associated NF-kappa-B activator [K12650]
- TANK (113416557): TRAF family member-associated NF-kappa-B activator [K12650]
- SQSTM1 (113424605): sequestosome 1 [K14381]
- BNIP3 (113414030): BCL2/adenovirus E1B 19 kDa protein-interacting protein 3 [K15464]
- IRS1 (113409938): LOW QUALITY PROTEIN: insulin receptor substrate 1 [K16172]
- AKT1S1 (113418557): proline-rich AKT1 substrate 1 [K16184]
- 113423056: Ras-related GTP-binding protein A/B [K16185]
- RRAGD (113411486): Ras-related GTP-binding protein C/D [K16186]
- RRAGC (113429759): Ras-related GTP-binding protein C/D [K16186]
- EIF2AK4 (113410121): eIF-2-alpha kinase GCN2 isoform X1 [K16196; EC 2.7.11.1]
- RB1CC1 (113413847): RB1-inducible coiled-coil protein 1 [K17589]
- ZFYVE1 (113414281): zinc finger FYVE domain-containing protein 1 [K17603]
- IGBP1 (113419265): immunoglobulin-binding protein 1 [K17606]
- ATG10 (113414910): ubiquitin-like-conjugating enzyme ATG10 [K17888]
- ATG14 (113413757): beclin 1-associated autophagy-related key regulator [K17889]
- ATG16L1 (113423099): autophagy-related protein 16-1 [K17890]
- ATG2B (113419816): autophagy-related protein 2 [K17906]
- ATG2A (113424190): autophagy-related protein 2 [K17906]
- ATG9A (113410825): autophagy-related protein 9 [K17907]
- WIPI1 (113419432): autophagy-related protein 18 [K17908]
- WIPI2 (113427411): autophagy-related protein 18 [K17908]
- AMBRA1 (113414354): activating molecule in BECN1-regulated autophagy protein 1 [K17985]
- NBR1 (113424422): next to BRCA1 gene 1 protein [K17987]
- PRKCQ (113422838): protein kinase C theta type [K18052; EC 2.7.11.13]
- MTMR4 (113414675): myotubularin-related protein 4 [K18082; EC 3.1.3.48, 3.1.3.64, 3.1.3.95]
- MTMR14 (113422217): myotubularin-related protein 14 isoform X1 [K18086; EC 3.1.3.64, 3.1.3.95]
- RUBCN (113426750): run domain Beclin-1 interacting and cysteine-rich containing protein [K19330]
- ATG101 (113420182): autophagy-related protein 101 [K19730]
- OPTN (113427216): optineurin [K19946]
- VPS11 (113420857): vacuolar protein sorting-associated protein 11 [K20179]
- VPS18 (113410141): vacuolar protein sorting-associated protein 18 [K20181]
- VPS33A (113424916): vacuolar protein sorting-associated protein 33A [K20182]
- VPS39 (113414255): Vam6/Vps39-like protein vacuolar protein sorting-associated protein 39 [K20183]
- VPS41 (113416777): vacuolar protein sorting-associated protein 41 [K20184]
- 113422459: DEP domain-containing mTOR-interacting protein [K20402]
- DEPTOR (113427005): DEP domain-containing mTOR-interacting protein [K20402]
- SUPT20H (113417209): transcription factor SPT20 homolog isoform X1 [K21245]
- NRBF2 (113416360): nuclear receptor-binding factor 2 [K21246]
- TP53INP2 (113421336): tumor protein p53-inducible nuclear protein 2 [K21247]
- UVRAG (113426994): UV radiation resistance-associated gene protein [K21249]
- TAX1BP1 (113415971): Tax1-binding protein 1 [K21347]
- CALCOCO2 (113413473): calcium-binding and coiled-coil domain-containing protein 2 [K21348]
- ULK1 (113427344): serine/threonine-protein kinase ULK1 [K21357; EC 2.7.11.1]
- WDFY3 (113422610): WD repeat and FYVE domain-containing protein 3 [K22262]
- WDR45 (113417773): WD repeat-containing protein 45 [K22991]
- WDR45B (113418212): WD repeat-containing protein 45 [K22991]
- PLEKHM1 (113424416): pleckstrin homology domain-containing family M member 1 [K23282]
- C9orf72 (113415055): guanine nucleotide exchange protein C9orf72 [K23609]
- WDR41 (113413951): WD repeat-containing protein 41 [K23610]
- SMCR8 (113422344): guanine nucleotide exchange protein SMCR8 [K23611]
- GORASP2 (113418697): Golgi reassembly-stacking protein [K26797]
- GORASP1 (113419513): Golgi reassembly-stacking protein [K26797]
